Organism: Desulfotomaculum copahuensis. Proteins placed by automatic annotation (unreviewed entries).

Sub-pathway: UDP-N-acetyl-alpha-D-glucosamine from N-acetyl-alpha-D-glucosamine 1-phosphate
Step 1 of 1: UDP-N-acetylglucosamine diphosphorylase (EC 2.7.7.23); glucosamine-1-phosphate N-acetyltransferase (EC 2.3.1.157). Genes: glmU (A6M21_08260, A0A1B7LFL8)
  N-acetyl-alpha-D-glucosamine 1-phosphate + UTP + H(+) = UDP-N-acetyl-alpha-D-glucosamine + diphosphate [RHEA:13509]
  alpha-D-glucosamine 1-phosphate + acetyl-CoA = N-acetyl-alpha-D-glucosamine 1-phosphate + CoA + H(+) [RHEA:13725]

Pathway: UDP-N-acetyl-alpha-D-glucosamine biosynthesis (nucleotide-sugar biosynthesis) in Desulfotomaculum copahuensis.
